Carbohydrate-active enzymes of one genome, by CAZy family (locus or protein name [GenBank protein]).
GlycosylTransferases (GT) in 37 proteins

GT1
  BK007_08385 [AUB56013.1]
GT2
  BK007_10800 [AUB56451.1]
  BK007_09515 [AUB56224.1]
  BK007_10855 [AUB56461.1]
  BK007_08995 [AUB56125.1]
  BK007_09540 (fragment) [AUB56807.1]
  BK007_07285 [AUB55821.1]
  BK007_07230 [AUB55811.1]
  BK007_11635 [AUB56594.1]
  BK007_02915 [AUB55065.1]
  BK007_10760 [AUB56444.1]
  BK007_09520 [AUB56225.1]
  BK007_07275 [AUB55819.1]
  BK007_10790 [AUB56449.1]
  BK007_10820 [AUB56454.1]
  BK007_08350 [AUB56008.1]
GT2+GT1
  BK007_07360 [AUB55834.1]
GT2+GT4
  BK007_07250 [AUB55815.1]
GT4
  BK007_10850 [AUB56460.1]
  BK007_10770 [AUB56446.1]
  BK007_08300 [AUB55999.1]
  BK007_11610 [AUB56591.1]
  BK007_10775 [AUB56447.1]
  BK007_10860 [AUB56462.1]
  BK007_09525 [AUB56226.1]
  BK007_10795 [AUB56450.1]
  BK007_10785 [AUB56448.1]
  BK007_08305 [AUB56000.1]
  BK007_10765 [AUB56445.1]
GT20
  BK007_06945 [AUB55761.1]
GT28
  BK007_02135 [AUB54937.1]
GT66
  BK007_07105 [AUB55787.1]
  BK007_08360 [AUB56796.1]
GT81
  BK007_04560 [AUB55358.1]
GTnc
  BK007_08335 [AUB56005.1]

Together, these records describe Methanobacterium sp. MO-MB1.